L-lysine biosynthesis via AAA pathway in Chitinophaga silvatica

Class: Amino-acid biosynthesis. Proteins placed by automatic annotation (unreviewed entries).

Other members. Genes: DVR12_03560 (A0A3E1YHQ8)
